Lipoprotein biosynthesis (diacylglyceryl transfer) in Tichowtungia aerotolerans

Class: Protein modification. Proteins placed by automatic annotation (unreviewed entries).

Member: phosphatidylglycerol--prolipoprotein diacylglyceryl transferase (EC 2.5.1.145). Genes: lgt (GT409_00470, A0A6P1M4Q8)
  L-cysteinyl-[prolipoprotein] + a 1,2-diacyl-sn-glycero-3-phospho-(1'-sn-glycerol) = an S-1,2-diacyl-sn-glyceryl-L-cysteinyl-[prolipoprotein] + sn-glycerol 1-phosphate + H(+) [RHEA:56712]
